A KEGG organism pathway
Organism: Frankliniella occidentalis (western flower thrips) (Eukaryotes > Animals > Insects > other Insecta)
Genes are placed on KEGG's reference pathway by orthology. The organism may not use every step.

[Reactions]
L-Cysteine => 3-Sulfino-L-alanine. L-Cysteine + Oxygen <=> 3-Sulfino-L-alanine (R00893, EC 1.13.11.20). Catalysed by cysteine dioxygenase: 113206449.
L-Cysteate => Taurine. L-Cysteate <=> Taurine + CO2 (R01682, EC 4.1.1.15, 4.1.1.29). Catalysed by glutamate decarboxylase: Gad1 (113212929); sulfinoalanine decarboxylase / aspartate 1-decarboxylase: 113205115, black (113202557).
Taurine => 5-L-Glutamyl-taurine. (5-L-Glutamyl)-peptide + Taurine <=> Peptide + 5-L-Glutamyl-taurine (R01687, EC 2.3.2.2). Catalysed by gamma-glutamyltranspeptidase / glutathione hydrolase: 113210830; gamma-glutamyltranspeptidase / glutathione hydrolase / leukotriene-C4 hydrolase: 113215971, 113210371.
3-Sulfino-L-alanine => Hypotaurine. 3-Sulfino-L-alanine <=> Hypotaurine + CO2 (R02466, EC 4.1.1.15, 4.1.1.29). Catalysed by glutamate decarboxylase: Gad1; sulfinoalanine decarboxylase / aspartate 1-decarboxylase: 113205115, black.
Cysteamine => Hypotaurine. Cysteamine + Oxygen <=> Hypotaurine (R02467, EC 1.13.11.19). Catalysed by cysteamine dioxygenase: 113208597.

[Compounds on the reference map, across all species]
Pyruvate; Acetyl-CoA; L-Glutamate; 2-Oxoglutarate; Acetate; L-Alanine; Acetaldehyde; Sulfite; L-Cysteine; Acetyl phosphate; Taurine; L-Cysteate; Hypotaurine; Sulfoacetaldehyde; 3-Sulfino-L-alanine; Cysteamine; Taurocyamine; N-Phosphotaurocyamine; Taurocholate; 2-Hydroxyethanesulfonate; 5-L-Glutamyl-taurine; Aminoacetaldehyde; Sulfoacetate; Sulfoacetyl-CoA

The pathway described above: Taurine and hypotaurine metabolism - Frankliniella occidentalis (western flower thrips)
KEGG pathway foc00430
Class: Metabolism > Metabolism of other amino acids

[Related pathways]
Cysteine and methionine metabolism; Glutathione metabolism; Pyruvate metabolism; Sulfur metabolism
